VPS37C: predicted functional interactions
Reactome functional interaction network. Organism: Homo sapiens.

VPS37C has a predicted functional interaction (classifier score) with VPS37A (0.93), VPS37B (0.95).